Organism: Carica papaya
Source: MapMan bin assignment (PLAZA 5.0)

Genes assigned to this bin (1):
- Cpa.g.sc81.101

MapMan bin: Cellular respiration > oxidative phosphorylation > NADH dehydrogenase complex > assembly > assembly factor (CIAF1)
Identifier: 2.4.1.5.1
Parent bin: Cellular respiration > oxidative phosphorylation > NADH dehydrogenase complex > assembly
